Organism: Daucus carota
Source: MapMan bin assignment (PLAZA 5.0)

Genes assigned to this bin (2):
- DCAR_003282
- DCAR_009044

MapMan bin: RNA processing > RNA surveillance > exosome complex > associated co-factor activities > Nuclear Exosome Targeting (NEXT) activation complex > RNA helicase component MTR4/HEN2
Identifier: 16.4.1.2.3.1
Parent bin: RNA processing > RNA surveillance > exosome complex > associated co-factor activities > Nuclear Exosome Targeting (NEXT) activation complex
